Organism: Olea europaea
Source: MapMan bin assignment (PLAZA 5.0)

Biotin subunit (1):
Oeu026900.3

Biotin carboxyl carrier subunit (4):
Oeu008266.1, Oeu009735.1, Oeu010163.1, Oeu027146.1

Regulatory subunit (4):
Oeu043158.1, Oeu051647.1, Oeu052282.1, Oeu063805.1

MapMan bin: Lipid metabolism > fatty acid biosynthesis > acetyl-CoA carboxylation > polymeric acetyl-CoA carboxylase complex > BC-BCCP-BADC subcomplex
Identifier: 5.1.3.2.3
Parent bin: Lipid metabolism > fatty acid biosynthesis > acetyl-CoA carboxylation > polymeric acetyl-CoA carboxylase complex
Child terms with annotated genes: Lipid metabolism > fatty acid biosynthesis > acetyl-CoA carboxylation > polymeric acetyl-CoA carboxylase complex > BC-BCCP-BADC subcomplex > biotin carboxylase subunit (BC) (1); Lipid metabolism > fatty acid biosynthesis > acetyl-CoA carboxylation > polymeric acetyl-CoA carboxylase complex > BC-BCCP-BADC subcomplex > biotin carboxyl carrier subunit (BCCP) (4); Lipid metabolism > fatty acid biosynthesis > acetyl-CoA carboxylation > polymeric acetyl-CoA carboxylase complex > BC-BCCP-BADC subcomplex > regulatory subunit (BADC) (4)
